Tyrosine metabolism in Herbaspirillum huttiense AU6965 10 3
Subsystem of AGORA2 Herbaspirillum huttiense AU6965 10 3, a genome-scale metabolic model of Herbaspirillum huttiense AU6965 10 3, version 2.01. It holds 6 reactions and 25 genes.
Reactions are grouped by the subsystem they have in other AGORA2 strains.

1. 2-oxo-hept-3-ene-1,7-dioate hydratase (OHEDH), EC 4.2.1.-
   2-Oxohept-3-ene-1,7-dioate + H2O → 2,4-Dihydroxyhept-2-enedioate  (cytoplasm)
   Genes: Herbaspirillum_huttiense_AU6965_10_3__.RAST.CDS.2938

2. prephenate dehydrogenase (PPND), EC 1.3.1.12
   NAD+ + Prephenate → 3-(4-hydroxyphenyl)pyruvate + CO2 + NADH  (cytoplasm)
   Genes: Herbaspirillum_huttiense_AU6965_10_3__.RAST.CDS.3447

3. 4-Hydroxyphenylpyruvate:Oxygen Oxidoreductase (34HPPOR), EC 1.13.11.27
   3-(4-hydroxyphenyl)pyruvate + O2 → CO2 + homogentisate  (cytoplasm)
   Genes: Herbaspirillum_huttiense_AU6965_10_3__.RAST.CDS.3528 or Herbaspirillum_huttiense_AU6965_10_3__.RAST.CDS.565 or Herbaspirillum_huttiense_AU6965_10_3__.RAST.CDS.3530

4. Tyrosine Transaminase (TYRTA), EC 2.6.1.1, 2.6.1.5, 2.6.1.57, 2.6.1.9
   2-Oxoglutarate + L-tyrosine ⇌ 3-(4-hydroxyphenyl)pyruvate + L-glutamate  (cytoplasm)
   Genes: Herbaspirillum_huttiense_AU6965_10_3__.RAST.CDS.3802 or Herbaspirillum_huttiense_AU6965_10_3__.RAST.CDS.2408 or Herbaspirillum_huttiense_AU6965_10_3__.RAST.CDS.739 or Herbaspirillum_huttiense_AU6965_10_3__.RAST.CDS.1028 or Herbaspirillum_huttiense_AU6965_10_3__.RAST.CDS.2379 or Herbaspirillum_huttiense_AU6965_10_3__.RAST.CDS.657 or Herbaspirillum_huttiense_AU6965_10_3__.RAST.CDS.4620 or Herbaspirillum_huttiense_AU6965_10_3__.RAST.CDS.3302 or Herbaspirillum_huttiense_AU6965_10_3__.RAST.CDS.5215 or Herbaspirillum_huttiense_AU6965_10_3__.RAST.CDS.603 or Herbaspirillum_huttiense_AU6965_10_3__.RAST.CDS.4695 or Herbaspirillum_huttiense_AU6965_10_3__.RAST.CDS.1401 or Herbaspirillum_huttiense_AU6965_10_3__.RAST.CDS.2202 or Herbaspirillum_huttiense_AU6965_10_3__.RAST.CDS.728 or Herbaspirillum_huttiense_AU6965_10_3__.RAST.CDS.560 or Herbaspirillum_huttiense_AU6965_10_3__.RAST.CDS.3946 or Herbaspirillum_huttiense_AU6965_10_3__.RAST.CDS.1687 or (unknown gene and (Herbaspirillum_huttiense_AU6965_10_3__.RAST.CDS.1343 or Herbaspirillum_huttiense_AU6965_10_3__.RAST.CDS.1995))

5. PrephenateNADP+ oxidoreductase(decarboxylating) (PPND2), EC 1.3.1.13
   NADP+ + Prephenate → 3-(4-hydroxyphenyl)pyruvate + CO2 + NADPH  (cytoplasm)
   Genes: Herbaspirillum_huttiense_AU6965_10_3__.RAST.CDS.3447

6. Tyramine:Oxygen Oxidoreductase (Deaminating) (Flavin-Containing) (Cytosol) (TYROXDAc), EC 1.4.3.21, 1.4.3.4, 1.4.9.2, 1.4.99.4
   H2O + O2 + Tyramine → (4-hydroxyphenyl)acetaldehyde + Hydrogen peroxide + Ammonium  (cytoplasm)
   Genes: Herbaspirillum_huttiense_AU6965_10_3__.RAST.CDS.2233

Genes: Herbaspirillum_huttiense_AU6965_10_3__.RAST.CDS.3528, Herbaspirillum_huttiense_AU6965_10_3__.RAST.CDS.565, Herbaspirillum_huttiense_AU6965_10_3__.RAST.CDS.3530, Herbaspirillum_huttiense_AU6965_10_3__.RAST.CDS.2938, Herbaspirillum_huttiense_AU6965_10_3__.RAST.CDS.3447, Herbaspirillum_huttiense_AU6965_10_3__.RAST.CDS.2233, Herbaspirillum_huttiense_AU6965_10_3__.RAST.CDS.3802, Herbaspirillum_huttiense_AU6965_10_3__.RAST.CDS.2408, Herbaspirillum_huttiense_AU6965_10_3__.RAST.CDS.739, Herbaspirillum_huttiense_AU6965_10_3__.RAST.CDS.1028, Herbaspirillum_huttiense_AU6965_10_3__.RAST.CDS.2379, Herbaspirillum_huttiense_AU6965_10_3__.RAST.CDS.657, Herbaspirillum_huttiense_AU6965_10_3__.RAST.CDS.4620, Herbaspirillum_huttiense_AU6965_10_3__.RAST.CDS.3302, Herbaspirillum_huttiense_AU6965_10_3__.RAST.CDS.5215, Herbaspirillum_huttiense_AU6965_10_3__.RAST.CDS.603, Herbaspirillum_huttiense_AU6965_10_3__.RAST.CDS.4695, Herbaspirillum_huttiense_AU6965_10_3__.RAST.CDS.1401, Herbaspirillum_huttiense_AU6965_10_3__.RAST.CDS.2202, Herbaspirillum_huttiense_AU6965_10_3__.RAST.CDS.728, Herbaspirillum_huttiense_AU6965_10_3__.RAST.CDS.560, Herbaspirillum_huttiense_AU6965_10_3__.RAST.CDS.3946, Herbaspirillum_huttiense_AU6965_10_3__.RAST.CDS.1687, Herbaspirillum_huttiense_AU6965_10_3__.RAST.CDS.1343, Herbaspirillum_huttiense_AU6965_10_3__.RAST.CDS.1995